Purine metabolism - Psychroserpens ponticola
KEGG pathway ppon00230
Organism: Psychroserpens ponticola (Prokaryotes > Bacteria > Bacteroidota > Psychroserpens)
Projected from a reference pathway through KEGG orthologs, so not all of it need apply to this organism.
Class: Metabolism > Nucleotide metabolism

[De novo purine biosynthesis, PRPP + glutamine => IMP (module M00048, complete in this genome)]
Step 1: 5-Phospho-alpha-D-ribose 1-diphosphate + L-Glutamine => 5-Phosphoribosylamine. 5-Phosphoribosylamine + Diphosphate + L-Glutamate <=> L-Glutamine + 5-Phospho-alpha-D-ribose 1-diphosphate + H2O (R01072, EC 2.4.2.14). Catalysed by amidophosphoribosyltransferase: MUN68_017320.
Step 2: 5-Phosphoribosylamine => 5'-Phosphoribosylglycinamide. ATP + 5-Phosphoribosylamine + Glycine <=> ADP + Orthophosphate + 5'-Phosphoribosylglycinamide (R04144, EC 6.3.4.13). Catalysed by phosphoribosylamine---glycine ligase: purD (MUN68_016410).
Step 3: 5'-Phosphoribosylglycinamide => 5'-Phosphoribosyl-N-formylglycinamide. 10-Formyltetrahydrofolate + 5'-Phosphoribosylglycinamide <=> Tetrahydrofolate + 5'-Phosphoribosyl-N-formylglycinamide (R04325, EC 2.1.2.2). Catalysed by phosphoribosylglycinamide formyltransferase 1: MUN68_017335.
Step 4: 5'-Phosphoribosyl-N-formylglycinamide => 2-(Formamido)-N1-(5'-phosphoribosyl)acetamidine. ATP + 5'-Phosphoribosyl-N-formylglycinamide + L-Glutamine + H2O <=> ADP + Orthophosphate + 2-(Formamido)-N1-(5'-phosphoribosyl)acetamidine + L-Glutamate (R04463, EC 6.3.5.3). Catalysed by phosphoribosylformylglycinamidine synthase: purL (MUN68_011330).
Step 5: 2-(Formamido)-N1-(5'-phosphoribosyl)acetamidine => Aminoimidazole ribotide. ATP + 2-(Formamido)-N1-(5'-phosphoribosyl)acetamidine <=> ADP + Orthophosphate + Aminoimidazole ribotide (R04208, EC 6.3.3.1). Catalysed by phosphoribosylformylglycinamidine cyclo-ligase: MUN68_003015.
Step 6: Aminoimidazole ribotide => 5-Carboxyamino-1-(5-phospho-D-ribosyl)imidazole. ATP + Aminoimidazole ribotide + HCO3- <=> ADP + Orthophosphate + 5-Carboxyamino-1-(5-phospho-D-ribosyl)imidazole (R07404, EC 6.3.4.18). Catalysed by 5-(carboxyamino)imidazole ribonucleotide synthase: MUN68_013000.
Step 7: 5-Carboxyamino-1-(5-phospho-D-ribosyl)imidazole <=> 1-(5-Phospho-D-ribosyl)-5-amino-4-imidazolecarboxylate (R07405, EC 5.4.99.18). Catalysed by 5-(carboxyamino)imidazole ribonucleotide mutase: purE (MUN68_013005).
Step 8: 1-(5-Phospho-D-ribosyl)-5-amino-4-imidazolecarboxylate <=> 1-(5'-Phosphoribosyl)-5-amino-4-(N-succinocarboxamide)-imidazole. ATP + 1-(5-Phospho-D-ribosyl)-5-amino-4-imidazolecarboxylate + L-Aspartate <=> ADP + Orthophosphate + 1-(5'-Phosphoribosyl)-5-amino-4-(N-succinocarboxamide)-imidazole (R04591, EC 6.3.2.6). Catalysed by phosphoribosylaminoimidazole-succinocarboxamide synthase: MUN68_007675.
Step 9: 1-(5'-Phosphoribosyl)-5-amino-4-(N-succinocarboxamide)-imidazole <=> 1-(5'-Phosphoribosyl)-5-amino-4-imidazolecarboxamide. 1-(5'-Phosphoribosyl)-5-amino-4-(N-succinocarboxamide)-imidazole <=> Fumarate + 1-(5'-Phosphoribosyl)-5-amino-4-imidazolecarboxamide (R04559, EC 4.3.2.2). Catalysed by adenylosuccinate lyase: purB (MUN68_011045).
Step 10: 1-(5'-Phosphoribosyl)-5-amino-4-imidazolecarboxamide => 1-(5'-Phosphoribosyl)-5-formamido-4-imidazolecarboxamide. 10-Formyltetrahydrofolate + 1-(5'-Phosphoribosyl)-5-amino-4-imidazolecarboxamide <=> Tetrahydrofolate + 1-(5'-Phosphoribosyl)-5-formamido-4-imidazolecarboxamide (R04560, EC 2.1.2.3). Catalysed by phosphoribosylaminoimidazolecarboxamide formyltransferase / IMP cyclohydrolase: purH (MUN68_001880).
Step 11: 1-(5'-Phosphoribosyl)-5-formamido-4-imidazolecarboxamide <=> IMP. IMP + H2O <=> 1-(5'-Phosphoribosyl)-5-formamido-4-imidazolecarboxamide (R01127, EC 3.5.4.10). Catalysed by phosphoribosylaminoimidazolecarboxamide formyltransferase / IMP cyclohydrolase: purH.

[Guanine ribonucleotide biosynthesis, IMP => GDP,GTP (module M00050, complete in this genome)]
Step 1: IMP => Xanthosine 5'-phosphate. IMP + NAD+ + H2O <=> Xanthosine 5'-phosphate + NADH + H+ (R01130, EC 1.1.1.205). Catalysed by IMP dehydrogenase: guaB (MUN68_004045).
Step 2: Xanthosine 5'-phosphate => GMP. ATP + Xanthosine 5'-phosphate + Ammonia <=> AMP + Diphosphate + GMP (R01230, EC 6.3.5.2). Catalysed by GMP synthase (glutamine-hydrolysing): guaA (MUN68_003045). Alternatively: ATP + Xanthosine 5'-phosphate + L-Glutamine + H2O <=> AMP + Diphosphate + GMP + L-Glutamate (R01231, EC 6.3.5.2). Catalysed by GMP synthase (glutamine-hydrolysing): guaA.
Step 3: GMP <=> GDP. ATP + GMP <=> ADP + GDP (R00332, EC 2.7.4.8). Catalysed by guanylate kinase: gmk (MUN68_015765).
Step 4: GDP <=> GTP. ATP + GDP <=> ADP + GTP (R00330, EC 2.7.4.6). Catalysed by nucleoside-diphosphate kinase: MUN68_011690.

[Adenine ribonucleotide biosynthesis, IMP => ADP,ATP (module M00049, complete in this genome)]
Step 1: IMP => N6-(1,2-Dicarboxyethyl)-AMP. GTP + IMP + L-Aspartate <=> GDP + Orthophosphate + N6-(1,2-Dicarboxyethyl)-AMP (R01135, EC 6.3.4.4). Catalysed by adenylosuccinate synthase: MUN68_011795.
Step 2: N6-(1,2-Dicarboxyethyl)-AMP => AMP. N6-(1,2-Dicarboxyethyl)-AMP <=> Fumarate + AMP (R01083, EC 4.3.2.2). Catalysed by adenylosuccinate lyase: purB.
Step 3: AMP <=> ADP. ATP + AMP <=> 2 ADP (R00127, EC 2.7.4.3). Catalysed by adenylate kinase: MUN68_012995.
Step 4: ADP <=> ATP. ATP + NDP <=> ADP + Nucleoside triphosphate (R00331, EC 2.7.4.6). Catalysed by nucleoside-diphosphate kinase: MUN68_011690.

[Deoxyribonucleotide biosynthesis, ADP/GDP/CDP/UDP => dATP/dGTP/dCTP/dUTP (module M00053, complete in this genome)]
Step 1: ADP => dADP. dADP + Thioredoxin disulfide + H2O <=> Thioredoxin + ADP (R02017, EC 1.17.4.1). Catalysed by ribonucleoside-diphosphate reductase alpha chain: MUN68_000375; ribonucleoside-diphosphate reductase beta chain: MUN68_000380.
Step 2: dADP <=> dATP. ATP + dADP <=> ADP + dATP (R01137, EC 2.7.4.6). Catalysed by nucleoside-diphosphate kinase: MUN68_011690.
Step 3: New starting compound: GDP => dGDP. dGDP + Thioredoxin disulfide + H2O <=> GDP + Thioredoxin (R02019, EC 1.17.4.1). Catalysed by ribonucleoside-diphosphate reductase alpha chain: MUN68_000375; ribonucleoside-diphosphate reductase beta chain: MUN68_000380.
Step 4: dGDP <=> dGTP. ATP + dGDP <=> ADP + dGTP (R01857, EC 2.7.4.6). Catalysed by nucleoside-diphosphate kinase: MUN68_011690.
Step 5: New starting compound: CDP => dCDP. dCDP + Thioredoxin disulfide + H2O <=> Thioredoxin + CDP (R02024, EC 1.17.4.1). Catalysed by ribonucleoside-diphosphate reductase alpha chain: MUN68_000375; ribonucleoside-diphosphate reductase beta chain: MUN68_000380.
Step 6: dCDP => dCTP. ATP + dCDP <=> ADP + dCTP (R02326, EC 2.7.4.6). Catalysed by nucleoside-diphosphate kinase: MUN68_011690.
Step 7: New starting compound: UDP => dUDP. dUDP + Thioredoxin disulfide + H2O <=> Thioredoxin + UDP (R02018, EC 1.17.4.1). Catalysed by ribonucleoside-diphosphate reductase alpha chain: MUN68_000375; ribonucleoside-diphosphate reductase beta chain: MUN68_000380.
Step 8: dUDP => dUTP. ATP + dUDP <=> ADP + dUTP (R02331, EC 2.7.4.6). Catalysed by nucleoside-diphosphate kinase: MUN68_011690.

[Guanine ribonucleotide degradation, GMP => Urate (module M00959, complete in this genome)]
Step 1: GMP => Guanosine. GMP + H2O <=> Guanosine + Orthophosphate (R01227, EC 3.1.3.5). Catalysed by 5'-nucleotidase: MUN68_010615; 5'/3'-nucleotidase: surE (MUN68_014020).
Step 2: Guanosine <=> Guanine. Guanosine + Orthophosphate <=> Guanine + alpha-D-Ribose 1-phosphate (R02147, EC 2.4.2.1). Catalysed by purine-nucleoside phosphorylase: MUN68_014225; purine-nucleoside phosphorylase: deoD (MUN68_010425).
Step 3: Guanine => Xanthine. Guanine + H2O <=> Xanthine + Ammonia (R01676, EC 3.5.4.3). Catalysed by guanine deaminase: MUN68_014150.
Step 4: Xanthine => Urate. Xanthine + NAD+ + H2O <=> Urate + NADH + H+ (R02103, EC 1.17.1.4). Catalysed by xanthine dehydrogenase small subunit: MUN68_014155; xanthine dehydrogenase large subunit: MUN68_014160.

[Adenine ribonucleotide degradation, AMP => Urate (module M00958, partly present)]
Step 1: AMP => IMP. Reaction R00181. No gene is listed for this step.
Step 2: IMP => Inosine. IMP + H2O <=> Inosine + Orthophosphate (R01126, EC 3.1.3.5). Catalysed by 5'-nucleotidase: MUN68_010615; 5'/3'-nucleotidase: surE.
Step 3: From the substrate of step 1: AMP => Adenosine. AMP + H2O <=> Adenosine + Orthophosphate (R00183, EC 3.1.3.5). Catalysed by 5'-nucleotidase: MUN68_010615; 5'/3'-nucleotidase: surE.
Step 4: Adenosine => Inosine. Reaction R01560. No gene is listed for this step.
Step 5: Inosine <=> Hypoxanthine. Inosine + Orthophosphate <=> Hypoxanthine + alpha-D-Ribose 1-phosphate (R01863, EC 2.4.2.1). Catalysed by purine-nucleoside phosphorylase: MUN68_014225; purine-nucleoside phosphorylase: deoD.
Step 6: Hypoxanthine => Xanthine. Hypoxanthine + NAD+ + H2O <=> Xanthine + NADH + H+ (R01768, EC 1.17.1.4). Catalysed by xanthine dehydrogenase small subunit: MUN68_014155; xanthine dehydrogenase large subunit: MUN68_014160.
Step 7: Xanthine => Urate. Reaction R02103 (MUN68_014155, MUN68_014160), as in step 4 of module M00959.

[Purine degradation, xanthine => urea (module M00546, partly present)]
Step 1: Xanthine => Urate. Reaction R02103 (MUN68_014155, MUN68_014160), as in step 4 of module M00959.
Step 2: Urate => 5-Hydroxyisourate. Reaction R02106 or R09514. No gene is listed for this step.
Step 3: 5-Hydroxyisourate => 5-Hydroxy-2-oxo-4-ureido-2,5-dihydro-1H-imidazole-5-carboxylate. Reaction R06601. No gene is listed for this step.
Step 4: 5-Hydroxy-2-oxo-4-ureido-2,5-dihydro-1H-imidazole-5-carboxylate => (S)-Allantoin. Reaction R06604. No gene is listed for this step.
Step 5: (S)-Allantoin <=> Allantoate. (S)-Allantoin + H2O <=> Allantoate (R02425, EC 3.5.2.5). Catalysed by allantoinase: allB (MUN68_014165).
Step 6: Allantoate <=> Urea. Allantoate + H2O <=> (S)-Ureidoglycolate + Urea (R02422, EC 3.5.3.4). Catalysed by allantoicase: alc (MUN68_014170).

[Further reactions]
D-Ribose 5-phosphate => 5-Phospho-alpha-D-ribose 1-diphosphate. ATP + D-Ribose 5-phosphate <=> AMP + 5-Phospho-alpha-D-ribose 1-diphosphate (R01049, EC 2.7.6.1). Catalysed by ribose-phosphate pyrophosphokinase: MUN68_000180.
Adenine => Hypoxanthine. Adenine + H2O <=> Hypoxanthine + Ammonia (R01244, EC 3.5.4.2). Catalysed by adenine deaminase: ade (MUN68_010175).
Adenine <=> Deoxyadenosine. Deoxyadenosine + Orthophosphate <=> Adenine + 2-Deoxy-D-ribose 1-phosphate (R02557, EC 2.4.2.1). Catalysed by purine-nucleoside phosphorylase: MUN68_014225; purine-nucleoside phosphorylase: deoD.
Deoxyadenosine => dAMP. ATP + Deoxyadenosine <=> ADP + dAMP (R02089, EC 2.7.1.76). Catalysed by deoxyadenosine/deoxycytidine kinase: MUN68_001215.
dAMP <=> dADP. ATP + dAMP <=> ADP + dADP (R01547, EC 2.7.4.3). Catalysed by adenylate kinase: MUN68_012995.
dAMP <=> Deoxyadenosine. dAMP + H2O <=> Deoxyadenosine + Orthophosphate (R02088, EC 3.1.3.5). Catalysed by 5'-nucleotidase: MUN68_010615; 5'/3'-nucleotidase: surE.
Deoxyinosine <=> Hypoxanthine. Deoxyinosine + Orthophosphate <=> Hypoxanthine + 2-Deoxy-D-ribose 1-phosphate (R02748, EC 2.4.2.1). Catalysed by purine-nucleoside phosphorylase: MUN68_014225; purine-nucleoside phosphorylase: deoD.
Adenosine <=> Adenine. Adenosine + Orthophosphate <=> Adenine + alpha-D-Ribose 1-phosphate (R01561, EC 2.4.2.1). Catalysed by purine-nucleoside phosphorylase: MUN68_014225; purine-nucleoside phosphorylase: deoD.
Xanthosine 5'-phosphate => Xanthosine. Xanthosine 5'-phosphate + H2O <=> Xanthosine + Orthophosphate (R02719, EC 3.1.3.5). Catalysed by 5'-nucleotidase: MUN68_010615; 5'/3'-nucleotidase: surE.
Xanthosine <=> Xanthine. Xanthosine + Orthophosphate <=> Xanthine + alpha-D-Ribose 1-phosphate (R02297, EC 2.4.2.1). Catalysed by purine-nucleoside phosphorylase: MUN68_014225; purine-nucleoside phosphorylase: deoD.
dGTP => dGMP. dGTP + H2O <=> dGMP + Diphosphate (R01855, EC 3.6.1.-). Catalysed by XTP/dITP diphosphohydrolase: MUN68_005640.
dGMP <=> Deoxyguanosine. dGMP + H2O <=> Deoxyguanosine + Orthophosphate (R01968, EC 3.1.3.5). Catalysed by 5'-nucleotidase: MUN68_010615; 5'/3'-nucleotidase: surE.
dGMP <=> dGDP. ATP + dGMP <=> ADP + dGDP (R02090, EC 2.7.4.8). Catalysed by guanylate kinase: gmk.
N6-Succino-2-amino-2'-deoxyadenylate => dZMP. N6-Succino-2-amino-2'-deoxyadenylate <=> dZMP + Fumarate (R12851, EC 4.3.2.2). Catalysed by adenylosuccinate lyase: purB.
dZMP => dZDP. dZMP + ATP <=> dZDP + ADP (R12852, EC 2.7.4.8). Catalysed by guanylate kinase: gmk.
dZDP => dZTP. dZDP + ATP <=> dZTP + ADP (R12853, EC 2.7.4.6). Catalysed by nucleoside-diphosphate kinase: MUN68_011690.
Deoxyguanosine <=> Guanine. Deoxyguanosine + Orthophosphate <=> Guanine + 2-Deoxy-D-ribose 1-phosphate (R01969, EC 2.4.2.1). Catalysed by purine-nucleoside phosphorylase: MUN68_014225; purine-nucleoside phosphorylase: deoD.
dGTP => Deoxyguanosine. dGTP + H2O <=> Deoxyguanosine + Triphosphate (R01856, EC 3.1.5.1). Catalysed by dGTPase: MUN68_000325.
GTP => Guanosine 3'-diphosphate 5'-triphosphate. ATP + GTP <=> AMP + Guanosine 3'-diphosphate 5'-triphosphate (R00429, EC 2.7.6.5). Catalysed by GTP diphosphokinase / guanosine-3',5'-bis(diphosphate) 3'-diphosphatase: MUN68_011785.
Guanosine 3'-diphosphate 5'-triphosphate <=> Guanosine 3',5'-bis(diphosphate). Guanosine 3'-diphosphate 5'-triphosphate + H2O <=> Guanosine 3',5'-bis(diphosphate) + Orthophosphate (R03409, EC 3.6.1.11, 3.6.1.40). Catalysed by exopolyphosphatase / guanosine-5'-triphosphate,3'-diphosphate pyrophosphatase: MUN68_006120.
Guanosine 3',5'-bis(diphosphate) <=> GDP. Guanosine 3',5'-bis(diphosphate) + H2O <=> GDP + Diphosphate (R00336, EC 3.1.7.2). Catalysed by GTP diphosphokinase / guanosine-3',5'-bis(diphosphate) 3'-diphosphatase: MUN68_011785.
IDP <=> ITP. ATP + IDP <=> ADP + ITP (R00722, EC 2.7.4.6). Catalysed by nucleoside-diphosphate kinase: MUN68_011690.
ITP => IMP. ITP + H2O <=> IMP + Diphosphate (R00720, EC 3.6.1.66). Catalysed by XTP/dITP diphosphohydrolase: MUN68_005640.
alpha-D-Ribose 1-phosphate <=> D-Ribose 5-phosphate (R01057, EC 5.4.2.2). Catalysed by phosphoglucomutase: MUN68_011240.
XTP => Xanthosine 5'-phosphate. XTP + H2O <=> Xanthosine 5'-phosphate + Diphosphate (R02720, EC 3.6.1.66). Catalysed by XTP/dITP diphosphohydrolase: MUN68_005640.
dIDP <=> dITP. ATP + dIDP <=> ADP + dITP (R03530, EC 2.7.4.6). Catalysed by nucleoside-diphosphate kinase: MUN68_011690.
dITP => 2'-Deoxyinosine 5'-phosphate. dITP + H2O <=> 2'-Deoxyinosine 5'-phosphate + Diphosphate (R03531, EC 3.6.1.66). Catalysed by XTP/dITP diphosphohydrolase: MUN68_005640.
3'-AMP => Adenosine. 3'-AMP + H2O <=> Adenosine + Orthophosphate (R01562, EC 3.1.3.6). Catalysed by 5'/3'-nucleotidase: surE.
Guanosine 3'-phosphate => Guanosine. Guanosine 3'-phosphate + H2O <=> Guanosine + Orthophosphate (R02148, EC 3.1.3.6). Catalysed by 5'/3'-nucleotidase: surE.
Sulfate => Adenylyl sulfate. ATP + Sulfate <=> Diphosphate + Adenylyl sulfate (R00529, EC 2.7.7.4). Catalysed by sulfate adenylyltransferase subunit 1: MUN68_016475; sulfate adenylyltransferase subunit 2: MUN68_016480.
Adenylyl sulfate => 3'-Phosphoadenylyl sulfate. ATP + Adenylyl sulfate <=> ADP + 3'-Phosphoadenylyl sulfate (R00509, EC 2.7.1.25). Catalysed by adenylylsulfate kinase: cysC (MUN68_016490).

[Modules complete in this genome]
De novo purine biosynthesis, PRPP + glutamine => IMP (M00048)
Adenine ribonucleotide biosynthesis, IMP => ADP,ATP (M00049)
Guanine ribonucleotide biosynthesis, IMP => GDP,GTP (M00050)
Deoxyribonucleotide biosynthesis, ADP/GDP/CDP/UDP => dATP/dGTP/dCTP/dUTP (M00053)
PRPP biosynthesis, ribose-5P => PRPP (M00005)
Guanine ribonucleotide degradation, GMP => Urate (M00959)
